Vitamin B6 metabolism - Natrinema pallidum
KEGG pathway npl00750
Organism: Natrinema pallidum (Prokaryotes > Archaea > Methanobacteriota > Natrinema)
Genes are placed on KEGG's reference pathway by orthology. The organism may not use every step.
Class: Metabolism > Metabolism of cofactors and vitamins

Reactions:
  D-Ribose 5-phosphate + D-Glyceraldehyde 3-phosphate + L-Glutamine => Pyridoxal phosphate. D-Ribose 5-phosphate + D-Glyceraldehyde 3-phosphate + L-Glutamine <=> Pyridoxal phosphate + L-Glutamate + 3 H2O + Orthophosphate (R10089, EC 4.3.3.6). Catalysed by pyridoxal 5'-phosphate synthase pdxS subunit: pdxS (FGF80_07650); pyridoxal 5'-phosphate synthase pdxT subunit: pdxT (FGF80_08295).
  O-Phospho-4-hydroxy-L-threonine => 4-Hydroxy-L-threonine. O-Phospho-4-hydroxy-L-threonine + H2O <=> 4-Hydroxy-L-threonine + Orthophosphate (R05086, EC 4.2.3.1). Catalysed by threonine synthase: FGF80_05975, FGF80_16395, FGF80_06830.
  Pyridoxine <=> Pyridoxal. Pyridoxine + NADP+ <=> Pyridoxal + NADPH + H+ (R01708, EC 1.1.1.65). Catalysed by pyridoxine 4-dehydrogenase: FGF80_15380.

Modules complete in this genome:
  Pyridoxal phosphate biosynthesis, R5P + glyceraldehyde-3P + glutamine => pyridoxal-P (M00916)
